# Predicted complex EPN2-EPN3-MBNL2-PHGDH and others
Organism: Homo sapiens
Complex Portal accession: CPX-20803

Components:
1. RBM47 (RNA-binding protein 47, UniProt A0AV96)
2. PJA2 (E3 ubiquitin-protein ligase Praja-2, UniProt O43164)
3. PHGDH (D-3-phosphoglycerate dehydrogenase, UniProt O43175)
4. EPN2 (Epsin-2, UniProt O95208)
5. MBNL2 (Muscleblind-like protein 2, UniProt Q5VZF2)
6. ZCCHC24 (Zinc finger CCHC domain-containing protein 24, UniProt Q8N2G6)
7. RBM46 (Probable RNA-binding protein 46, UniProt Q8TBY0)
8. EPN3 (Epsin-3, UniProt Q9H201)
9. REV1 (Translesion synthesis protein REV1, UniProt Q9UBZ9)

hu.MAP: huMAP3_14360.1
Evidence: machine learning method evidence used in automatic assertion (ECO:0008004)